Organism: Heterocephalus glaber
Source: Rat Genome Database Pathway Ontology annotations
Evidence codes: ISO sequence orthology

Genes annotated directly (3):
- Sod3 (superoxide dismutase 3): ISO PMID:16014615
- Cd14 (CD14 molecule): ISO PMID:15310678
- Igf1 (insulin like growth factor 1): ISO PMID:15996002

Further genes annotated to more specific terms (19):
Lgals2, Ldlr, Hmgcr, Ins, Kcnj11, Itga1, Lmna, Hmox1, Jag1, Insr, Mmp1, Map2k6, Akt2, Lox, Sod1, Abcc8, Agt, Sod2, Notch3

Pathway: cardiovascular system disease pathway
Cardiovascular diseases represent a very broad spectrum of conditions that can also combine with diabetes and renal failure.
Identifier: PW:0000020
Parent terms: is a disease pathway
Child terms with annotated genes: hypertension pathway (4); cardiomyopathy pathway (1); metabolic syndrome X pathway (6); myocardial infarction pathway (3); cerebrovascular disease pathway (1); cardiovascular abnormalities pathway (1); arterial occlusive disease pathway (3)
